A KEGG organism pathway
Organism: Colossoma macropomum (tambaqui) (Eukaryotes > Animals > Fishes > Characiformes)
The steps and any description are KEGG's general ones. This genome's genes are matched to them by orthology.

[Reaction sequence 1]
Step 1: Lactosylceramide => Lc3Cer. UDP-N-acetyl-D-glucosamine + Lactosylceramide <=> UDP + Lc3Cer (R05971, EC 2.4.1.206). Catalysed by beta-1,3-N-acetylglucosaminyltransferase 5: b3gnt5a (118819097), b3gnt5b (118825566).
Step 2: Lc3Cer => Lc4Cer. UDP-D-galactose + Lc3Cer <=> UDP + Lc4Cer (R06006, EC 2.4.1.86). Catalysed by beta-1,3-galactosyltransferase 1: b3galt1b (118806134), b3galt1a (118807828); beta-1,3-galactosyltransferase 2: 118803583, 118804641.

[Further reactions]
  Lc3Cer => Paragloboside. UDP-D-galactose + Lc3Cer <=> UDP + Paragloboside (R05977, EC 2.4.1.275, 2.4.1.-). Catalysed by beta-1,4-galactosyltransferase 1: b4galt1 (118816979), b4galt1l (118821644); beta-1,4-galactosyltransferase 2: b4galt2 (118825784); beta-1,4-galactosyltransferase 3: si:dkey-199f5.8 (118798925), b4galt3 (118822101); beta-1,4-galactosyltransferase 4: b4galt4 (118814829).
  Lc4Cer => 3'-isoLM1. CMP-N-acetylneuraminate + Lc4Cer <=> CMP + 3'-isoLM1 (R06153, EC 2.4.3.6). Catalysed by N-acetyllactosaminide alpha-2,3-sialyltransferase (sialyltransferase 6): st3gal3b (118796678), st3gal3a (118808639); beta-galactoside alpha-2,3-sialyltransferase (sialyltransferase 4C): st3gal4 (118802680).
  Paragloboside => nLc5Cer. UDP-N-acetyl-D-glucosamine + Paragloboside <=> UDP + nLc5Cer (R05975, EC 2.4.1.149). Catalysed by N-acetyllactosaminide beta-1,3-N-acetylglucosaminyltransferase: b3gnt2a (118797873), 118806839, 118820064, b3gnt2b (118823345); beta-1,3-N-acetylglucosaminyltransferase 3: 118812996, 118812997, 118812998, 118813000, 118813001, 118814006, 118814119, 118814120, 118817469.
  nLc5Cer => nLc6Cer. UDP-D-galactose + nLc5Cer <=> UDP + nLc6Cer (R06033, EC 2.4.1.-). Catalysed by beta-1,4-galactosyltransferase 1: b4galt1, b4galt1l; beta-1,4-galactosyltransferase 3: si:dkey-199f5.8, b4galt3; beta-1,4-galactosyltransferase 4: b4galt4.
  nLc6Cer => nLc7Cer. UDP-N-acetyl-D-glucosamine + nLc6Cer <=> UDP + nLc7Cer (R05974, EC 2.4.1.149). Catalysed by N-acetyllactosaminide beta-1,3-N-acetylglucosaminyltransferase: b3gnt2a, 118806839, 118820064, b3gnt2b; beta-1,3-N-acetylglucosaminyltransferase 3: 118812996, 118812997, 118812998, 118813000, 118813001, 118814006, 118814119, 118814120, 118817469.
  VI2Fuc-nLc6 => (Gal)3 (Glc)1 (GlcNAc)2 (LFuc)2 (Cer)1. GDP-L-fucose + VI2Fuc-nLc6 <=> GDP + G00081 (R06076, EC 2.4.1.152). Catalysed by 4-galactosyl-N-acetylglucosaminide 3-alpha-L-fucosyltransferase: 118806077, zgc:165582 (118806109), 118813491, 118816337, fut9a (118824091); galactoside alpha-1,3-fucosyltransferase 4: 118797031.
  (Gal)3 (Glc)1 (GlcNAc)2 (LFuc)2 (Cer)1 => Trifucosyl Lewis y. GDP-L-fucose + G00081 <=> GDP + Trifucosyl Lewis y (R06227, EC 2.4.1.152, 2.4.1.-). Catalysed by 4-galactosyl-N-acetylglucosaminide 3-alpha-L-fucosyltransferase: 118806077, zgc:165582, 118813491, 118816337, fut9a; galactoside alpha-1,3-fucosyltransferase 4: 118797031.
  nLc6Cer => V3Fuc-nLc6Cer. GDP-L-fucose + nLc6Cer <=> GDP + V3Fuc-nLc6Cer (R06038, EC 2.4.1.152, 2.4.1.-). Catalysed by 4-galactosyl-N-acetylglucosaminide 3-alpha-L-fucosyltransferase: 118806077, zgc:165582, 118813491, 118816337, fut9a; galactoside alpha-1,3-fucosyltransferase 4: 118797031.
  V3Fuc-nLc6Cer => V3Fuc,III3Fuc-nLc6Cer. GDP-L-fucose + V3Fuc-nLc6Cer <=> GDP + V3Fuc,III3Fuc-nLc6Cer (R06221, EC 2.4.1.152, 2.4.1.-). Catalysed by 4-galactosyl-N-acetylglucosaminide 3-alpha-L-fucosyltransferase: 118806077, zgc:165582, 118813491, 118816337, fut9a; galactoside alpha-1,3-fucosyltransferase 4: 118797031.
  nLc6Cer => III3Fuc-nLc6Cer. GDP-L-fucose + nLc6Cer <=> GDP + III3Fuc-nLc6Cer (R06230, EC 2.4.1.152, 2.4.1.-). Catalysed by 4-galactosyl-N-acetylglucosaminide 3-alpha-L-fucosyltransferase: 118806077, zgc:165582, 118813491, 118816337, fut9a; galactoside alpha-1,3-fucosyltransferase 4: 118797031.
  IV2Fuc-nLc4Cer => III3,IV2Fuc-nLc4Cer. GDP-L-fucose + IV2Fuc-nLc4Cer <=> GDP + III3,IV2Fuc-nLc4Cer (R06095, EC 2.4.1.152, 2.4.1.-). Catalysed by 4-galactosyl-N-acetylglucosaminide 3-alpha-L-fucosyltransferase: 118806077, zgc:165582, 118813491, 118816337, fut9a; galactoside alpha-1,3-fucosyltransferase 4: 118797031.
  Paragloboside => III3Fuc-nLc4Cer. GDP-L-fucose + Paragloboside <=> GDP + III3Fuc-nLc4Cer (R06025, EC 2.4.1.152, 2.4.1.-). Catalysed by 4-galactosyl-N-acetylglucosaminide 3-alpha-L-fucosyltransferase: 118806077, zgc:165582, 118813491, 118816337, fut9a; galactoside alpha-1,3-fucosyltransferase 4: 118797031.
  Sialyl-3-paragloboside => 3',8'-LD1. CMP-N-acetylneuraminate + Sialyl-3-paragloboside <=> CMP + 3',8'-LD1 (R06032, EC 2.4.3.8). Catalysed by alpha-N-acetylneuraminate alpha-2,8-sialyltransferase (sialyltransferase 8A): st8sia1 (118812360).
  Sialyl-3-paragloboside => IV3NeuAc,III3Fuc-nLc4Cer. GDP-L-fucose + Sialyl-3-paragloboside <=> GDP + IV3NeuAc,III3Fuc-nLc4Cer (R06075, EC 2.4.1.-). Catalysed by galactoside alpha-1,3-fucosyltransferase 4: 118797031.
  nLc8Cer => (Gal)4 (Glc)1 (GlcNAc)3 (LFuc)1 (Cer)1. GDP-L-fucose + nLc8Cer <=> GDP + G00084 (R06039, EC 2.4.1.152, 2.4.1.-). Catalysed by 4-galactosyl-N-acetylglucosaminide 3-alpha-L-fucosyltransferase: 118806077, zgc:165582, 118813491, 118816337, fut9a; galactoside alpha-1,3-fucosyltransferase 4: 118797031.
  (Gal)4 (Glc)1 (GlcNAc)3 (LFuc)1 (Cer)1 => (Gal)4 (Glc)1 (GlcNAc)3 (LFuc)2 (Cer)1. GDP-L-fucose + G00084 <=> GDP + G00085 (R06222, EC 2.4.1.152, 2.4.1.-). Catalysed by 4-galactosyl-N-acetylglucosaminide 3-alpha-L-fucosyltransferase: 118806077, zgc:165582, 118813491, 118816337, fut9a; galactoside alpha-1,3-fucosyltransferase 4: 118797031.
  (Gal)4 (Glc)1 (GlcNAc)3 (LFuc)2 (Cer)1 => (Gal)4 (Glc)1 (GlcNAc)3 (LFuc)3 (Cer)1. GDP-L-fucose + G00085 <=> GDP + G00086 (R06224, EC 2.4.1.152, 2.4.1.-). Catalysed by 4-galactosyl-N-acetylglucosaminide 3-alpha-L-fucosyltransferase: 118806077, zgc:165582, 118813491, 118816337, fut9a; galactoside alpha-1,3-fucosyltransferase 4: 118797031.

Name of this pathway: Glycosphingolipid biosynthesis - lacto and neolacto series - Colossoma macropomum (tambaqui)
KEGG pathway cmao00601
Class: Metabolism > Glycan biosynthesis and metabolism

[Modules complete in this genome]
  Glycosphingolipid biosynthesis, lacto-series, LacCer => Lc4Cer (M00070)
  Glycosphingolipid biosynthesis, neolacto-series, LacCer => nLc4Cer (M00071)
